# CCL8
Organism: Callithrix jacchus

Receptors in cell-cell communication lists:
- ACKR2: listed by ConnectomeDB2025; inferred from the human pair; PMID 9405404
- CCR1: listed by ConnectomeDB2025; inferred from the human pair; PMID 9115216
- CCR2: listed by ConnectomeDB2025; inferred from the human pair; PMID 12149192, 12554737, 9115216
- CCR3: listed by ConnectomeDB2025; inferred from the human pair; PMID 9005985
- CCR5: listed by ConnectomeDB2025; inferred from the human pair; PMID 10477718, 9468473, 9790730
- CCRL1: listed by ConnectomeDB2025; inferred from the human pair; PMID 10734104
- DARC: listed by ConnectomeDB2025; inferred from the human pair; PMID 15358176